MAPKAPK5-AS1
Organism: Homo sapiens
Evidence: text mining, prediction, high-throughput screens or automatic expansion of pathway diagrams; not curated as such by hand
Identifier: Q8N8E1
Protein name: Putative uncharacterized protein encoded by MAPKAPK5-AS1

Text-mined or predicted regulation:
E2F4 (Transcription factor E2F4) regulates transcription of MAPKAPK5-AS1 [HTRIdb, PAZAR, DoRothEA confidence D; PMID 17531812]
Transcription factors without a cited paper, each regulates transcription of MAPKAPK5-AS1: ETS1, FOXA1, MITF, TFAP2C [PAZAR, DoRothEA confidence D]